# Butanoate metabolism - Janibacter cremeus
KEGG pathway jcr00650
Organism: Janibacter cremeus (Prokaryotes > Bacteria > Actinomycetota > Janibacter)
Projected from a reference pathway through KEGG orthologs, so not all of it need apply to this organism.
Class: Metabolism > Carbohydrate metabolism

GABA (gamma-Aminobutyrate) shunt (module M00027, partly present):
(1) L-Glutamate => 4-Aminobutanoate. Reaction R00261. No gene is listed for this step.
(2) 4-Aminobutanoate <=> Succinate semialdehyde. 4-Aminobutanoate + 2-Oxoglutarate <=> Succinate semialdehyde + L-Glutamate (R01648, EC 2.6.1.19). Catalysed by 4-aminobutyrate aminotransferase: O9K63_11295.
(3) Succinate semialdehyde => Succinate. Succinate semialdehyde + NAD+ + H2O <=> Succinate + NADH + H+ (R00713, EC 1.2.1.16). Catalysed by succinate-semialdehyde dehydrogenase / glutarate-semialdehyde dehydrogenase: O9K63_01595, O9K63_04215, O9K63_08210, O9K63_11290. Alternatively: Succinate semialdehyde + NADP+ + H2O <=> Succinate + NADPH + H+ (R00714, EC 1.2.1.16, 1.2.1.79). Catalysed by succinate-semialdehyde dehydrogenase / glutarate-semialdehyde dehydrogenase: O9K63_01595, O9K63_04215, O9K63_08210, O9K63_11290.

Ketone body biosynthesis, acetyl-CoA => acetoacetate/3-hydroxybutyrate/acetone (module M00088, partly present):
(1) Acetyl-CoA <=> Acetoacetyl-CoA. 2 Acetyl-CoA <=> CoA + Acetoacetyl-CoA (R00238, EC 2.3.1.9). Catalysed by acetyl-CoA C-acetyltransferase: O9K63_00800, O9K63_04245, O9K63_12775, O9K63_12995.
(2) Acetoacetyl-CoA + Acetyl-CoA => (S)-3-Hydroxy-3-methylglutaryl-CoA. Reaction R01978. No gene is listed for this step.
(3) (S)-3-Hydroxy-3-methylglutaryl-CoA => Acetoacetate + Acetyl-CoA. (S)-3-Hydroxy-3-methylglutaryl-CoA <=> Acetyl-CoA + Acetoacetate (R01360, EC 4.1.3.4). Catalysed by hydroxymethylglutaryl-CoA lyase: O9K63_14440.
(4) Acetoacetate <=> (R)-3-Hydroxybutanoate. (R)-3-Hydroxybutanoate + NAD+ <=> Acetoacetate + NADH + H+ (R01361, EC 1.1.1.30). Catalysed by 3-hydroxybutyrate dehydrogenase: O9K63_04055.
(5) From the product of step 3: Acetoacetate => Acetone. Reaction R01366. No gene is listed for this step.

Further reactions:
Acetoacetate <=> Acetoacetyl-CoA. Succinyl-CoA + Acetoacetate <=> Succinate + Acetoacetyl-CoA (R00410, EC 2.8.3.5). Catalysed by 3-oxoacid CoA-transferase subunit A: O9K63_07715; 3-oxoacid CoA-transferase subunit B: O9K63_07720.
Acetoacetate => Acetoacetyl-CoA. ATP + Acetoacetate + CoA <=> AMP + Diphosphate + Acetoacetyl-CoA (R01357, EC 6.2.1.16). Catalysed by acetoacetyl-CoA synthetase: O9K63_02765.
Succinate <=> Fumarate. Quinone + Succinate <=> Hydroquinone + Fumarate (R02164, EC 1.3.5.1). Catalysed by succinate dehydrogenase flavoprotein subunit: O9K63_08680; succinate dehydrogenase iron-sulfur subunit: O9K63_08675; succinate dehydrogenase cytochrome b subunit: O9K63_08685.
Pyruvate => (S)-2-Acetolactate. (S)-2-Acetolactate + CO2 <=> 2 Pyruvate (R00226, EC 2.2.1.6). Catalysed by acetolactate synthase I/II/III large subunit: O9K63_01080; acetolactate synthase I/III small subunit: ilvN (O9K63_01085).
Pyruvate => Acetyl-CoA. 2 Reduced ferredoxin + Acetyl-CoA + CO2 + 2 H+ <=> 2 Oxidized ferredoxin + Pyruvate + CoA (R01196, EC 1.2.7.11). Catalysed by 2-oxoglutarate/2-oxoacid ferredoxin oxidoreductase subunit alpha: O9K63_15045; 2-oxoglutarate/2-oxoacid ferredoxin oxidoreductase subunit beta: O9K63_15040.
Butanal => Butanoyl-CoA. Butanal + CoA + NAD+ <=> Butanoyl-CoA + NADH + H+ (R01172, EC 1.2.1.10). Catalysed by acetaldehyde dehydrogenase: O9K63_12585.
Crotonoyl-CoA <=> (S)-3-Hydroxybutanoyl-CoA. (S)-3-Hydroxybutanoyl-CoA <=> Crotonoyl-CoA + H2O (R03026, EC 4.2.1.17). Catalysed by enoyl-CoA hydratase: O9K63_00905, O9K63_09495; 3-hydroxyacyl-CoA dehydrogenase / enoyl-CoA hydratase / 3-hydroxybutyryl-CoA epimerase: O9K63_12780.
(S)-3-Hydroxybutanoyl-CoA <=> Acetoacetyl-CoA. (S)-3-Hydroxybutanoyl-CoA + NAD+ <=> Acetoacetyl-CoA + NADH + H+ (R01975, EC 1.1.1.35). Catalysed by 3-hydroxyacyl-CoA dehydrogenase / enoyl-CoA hydratase / 3-hydroxybutyryl-CoA epimerase: O9K63_12780.
(S)-3-Hydroxybutanoyl-CoA <=> Acetoacetyl-CoA. (S)-3-Hydroxybutanoyl-CoA + NADP+ <=> Acetoacetyl-CoA + NADPH + H+ (R01976, EC 1.1.1.157). Catalysed by 3-hydroxybutyryl-CoA dehydrogenase: O9K63_00780, O9K63_07735, O9K63_16240.
(S)-3-Hydroxybutanoyl-CoA <=> (R)-3-Hydroxybutanoyl-CoA (R03276, EC 5.1.2.3). Catalysed by 3-hydroxyacyl-CoA dehydrogenase / enoyl-CoA hydratase / 3-hydroxybutyryl-CoA epimerase: O9K63_12780.
Crotonoyl-CoA => Butanoyl-CoA. Butanoyl-CoA + NADP+ <=> Crotonoyl-CoA + NADPH + H+ (R09738, EC 1.3.1.86). Catalysed by crotonyl-CoA reductase: ccrA (O9K63_00790).
Maleic acid <=> Fumarate (R01087, EC 5.2.1.1). Catalysed by maleate isomerase: O9K63_11320.

Compounds on the reference map, across all species:
Pyruvate; Acetyl-CoA; L-Glutamate; 2-Oxoglutarate; Succinate; Succinyl-CoA; Fumarate; Methanol; Butanoyl-CoA; Acetoacetate; Acetone; Succinate semialdehyde; Butanoic acid; Acetoacetyl-CoA; 4-Aminobutanoate; (S)-3-Hydroxy-3-methylglutaryl-CoA; (R)-Malate; Diacetyl; (R)-Acetoin; Crotonoyl-CoA; 4-Hydroxybutanoic acid; (R)-3-Hydroxybutanoate; (S)-3-Hydroxybutanoyl-CoA; Maleic acid; Butanal; (S)-Acetoin; Propan-2-ol; Vinylacetyl-CoA; Glutaconyl-1-CoA; Butanoylphosphate; 2-Hydroxyglutarate; (R,R)-Butane-2,3-diol; (S,S)-Butane-2,3-diol; 2-Hydroxyglutaryl-CoA; (R)-3-Hydroxybutanoyl-CoA; (R)-3-((R)-3-Hydroxybutanoyloxy)butanoate; (S)-2-Acetolactate; 1-Butanol; Poly-beta-hydroxybutyrate; 3-Butynoate; 3-Butyn-1-al; 3-Butyn-1-ol; 4-Hydroxybutyryl-CoA; Methyl acetate; meso-2,3-Butanediol; Propane; Butane

Related pathways:
Glycolysis / Gluconeogenesis; Citrate cycle (TCA cycle); Alanine, aspartate and glutamate metabolism; Arginine and proline metabolism; Pyruvate metabolism; Vitamin B6 metabolism
